One subsystem of AGORA2 Dakarella massiliensis ND3, a genome-scale metabolic model of Dakarella massiliensis ND3, version 2.01: 8 reactions and 7 genes.

reaction | equation | compartment | EC | gene rule | PMID
diaminohydroxyphosphoribosylaminopyrimidine deaminase | 2,5-Diamino-6-hydroxy-4-(5-phosphoribosylamino)-pyrimidine + H2O + H+ => 5-Amino-6-(5-phosphoribosylamino)uracil + Ammonium | cytosol | 3.5.4.26 | BN1936_RS11005 and BN1936_RS11005 | -
5-amino-6-(5-phosphoribosylamino)uracil reductase | 5-Amino-6-(5-phosphoribosylamino)uracil + H+ + NADPH => 5-Amino-6-(5-phosphoribitylamino)uracil + NADP+ | cytosol | 1.1.1.193 | BN1936_RS11005 | -
GTP diphosphokinase | ATP + GTP => AMP + Guanosine 3-diphosphate 5-triphosphate + H+ | cytosol | 2.7.6.5 | BN1936_RS10310 or BN1936_RS03840 | -
5-Nucleotidase (dTMP) | H2O + NMN => phosphate + N-Ribosylnicotinamide | cytosol | 3.1.3.35, 3.1.3.5, 3.1.3.89 | BN1936_RS02325 | -
FMN Adenylyltransferase | ATP + FMN + H+ => FAD + Diphosphate | cytosol | 2.7.7.2 | BN1936_RS00350 and BN1936_RS00350 | -
Riboflavin Kinase | ATP + Riboflavin => ADP + FMN + H+ | cytosol | 2.7.1.26 | BN1936_RS00350 and BN1936_RS00350 | -
riboflavin synthase | 4-(1-D-Ribitylamino)-5-aminouracil + 3,4-dihydroxy-2-butanone 4-phosphate => 6,7-Dimethyl-8-(1-D-ribityl)lumazine + 2 H2O + phosphate | cytosol | 2.5.1.9 | BN1936_RS10995 | -
riboflavin synthase | 2 6,7-Dimethyl-8-(1-D-ribityl)lumazine => 4-(1-D-Ribitylamino)-5-aminouracil + Riboflavin | cytosol | 2.5.1.9 | BN1936_RS11000 | -

Genes: BN1936_RS11005, BN1936_RS00350, BN1936_RS10310, BN1936_RS03840, BN1936_RS02325, BN1936_RS10995, BN1936_RS11000

Subsystem: Vitamin B2 metabolism